Phytohormone action > auxin > transport > auxin efflux transporter (PILS)
Oryza alta, MapMan bin assignment (PLAZA 5.0)

Identifier: 11.2.4.2
Parent bin: Phytohormone action > auxin > transport

Genes assigned to this bin (13):
- GWHGAZTO005679
- GWHGAZTO035425
- GWHGAZTO047034
- GWHGAZTO052071
- GWHGAZTO052658
- GWHGAZTO052678
- GWHGAZTO058005
- GWHGAZTO058006
- GWHGAZTO084342
- GWHGAZTO093817
- GWHGAZTO098503
- GWHGAZTO098506
- GWHGAZTO099062
